Organism: Saccharum spontaneum
Source: MapMan bin assignment (PLAZA 5.0)

Genes assigned to this bin (4):
Sspon.05G0017890-2C Sspon.05G0035340-1C Sspon.08G0022010-1B Sspon.08G0022010-2D

MapMan bin: Cell wall organisation > cellulose > cellulose synthase complex (CSC) > microtubule-dependent CSC insertion > regulatory protein (CSI)
Identifier: 21.1.1.4.2
Parent bin: Cell wall organisation > cellulose > cellulose synthase complex (CSC) > microtubule-dependent CSC insertion
